Organism: Roseiconus nitratireducens. Proteins placed by automatic annotation (unreviewed entries).

Sub-pathway: (R)-pantoate from 3-methyl-2-oxobutanoate
Step 1 of 2: 3-methyl-2-oxobutanoate hydroxymethyltransferase (EC 2.1.2.11). Genes: panB (FYK55_01710, A0A5M6DHY0)
  (6R)-5,10-methylene-5,6,7,8-tetrahydrofolate + 3-methyl-2-oxobutanoate + H2O = 2-dehydropantoate + (6S)-5,6,7,8-tetrahydrofolate [RHEA:11824]
Step 2 of 2: 2-dehydropantoate 2-reductase (EC 1.1.1.169). Genes: FYK55_11485 (A0A5M6D8C9)
  (R)-pantoate + NADP(+) = 2-dehydropantoate + NADPH + H(+) [RHEA:16233]

Sub-pathway: beta-alanine from L-aspartate
Step 1 of 1: aspartate 1-decarboxylase (EC 4.1.1.11). Genes: panD (FYK55_22300, A0A5M6CXU7)
  L-aspartate + H(+) = beta-alanine + CO2 [RHEA:19497]

Sub-pathway: (R)-pantothenate from (R)-pantoate and beta-alanine
Step 1 of 1: pantoate--beta-alanine ligase (AMP-forming) (EC 6.3.2.1). Genes: panC (FYK55_02710, A0A5M6DHX7)
  (R)-pantoate + beta-alanine + ATP = (R)-pantothenate + AMP + diphosphate + H(+) [RHEA:10912]

Pathway: (R)-pantothenate biosynthesis (cofactor biosynthesis) in Roseiconus nitratireducens.
